One subsystem of phaeogem Schizocladia ischiensis, a genome-scale metabolic model of Schizocladia ischiensis: 9 reactions and 25 genes.

1. glycerate kinase
   D-glycerate + ATP → H+ + 2-phospho-D-glycerate + ADP  (cytosol)
   Genes: S_ischiensis_contig19_4929_1

2. 2-Phospho-D-glycerate hydro-lyase
   2-phospho-D-glycerate ⇌ phosphoenolpyruvate + H2O  (cytosol)
   Genes: (S_ischiensis_contig1_610_1) or (S_ischiensis_contig10_1634_1) or (S_ischiensis_contig10_1634_1 and S_ischiensis_contig1_610_1)

3. phosphoenolpyruvate carboxylase
   phosphoenolpyruvate + hydrogencarbonate → phosphate + oxaloacetate  (cytosol)
   Genes: (S_ischiensis_contig4_12113_1) or (S_ischiensis_contig14_3374_1)

4. (S)-malate:NAD+ oxidoreductase
   (S)-malate + NAD+ ⇌ oxaloacetate + NADH + H+  (cytosol)
   Genes: (S_ischiensis_contig1_869_1) or (S_ischiensis_contig4_12141_1) or (S_ischiensis_contig21_6464_1) or (S_ischiensis_contig49_13976_1) or (S_ischiensis_contig38_11548_1) or (S_ischiensis_contig21_6464_1 and S_ischiensis_contig1_869_1) or (S_ischiensis_contig4_12033_1)

5. 2-Phospho-D-glycerate 2,3-phosphomutase
   2-phospho-D-glycerate ⇌ 3-phospho-D-glycerate  (cytosol)
   Genes: (S_ischiensis_contig79_19177_1) or (S_ischiensis_contig71_18492_1) or (S_ischiensis_contig78_19143_1) or (S_ischiensis_contig21_6406_1) or (S_ischiensis_contig49_13891_1) or (S_ischiensis_contig3_8999_1) or (S_ischiensis_contig24_7584_1) or (S_ischiensis_contig56_15667_1) or (S_ischiensis_contig3_9369_1) or (S_ischiensis_contig31_9972_1)

6. formaldehyde thf binding
   formaldehyde + a tetrahydrofolate → a 5,10-methylenetetrahydrofolate + H2O  (cytosol)

7. 5,10-Methylenetetrahydrofolate:glycine hydroxymethyltransferase
   L-serine + a tetrahydrofolate ⇌ glycine + a 5,10-methylenetetrahydrofolate + H2O  (cytosol)
   Genes: (S_ischiensis_contig5_14214_1) or (S_ischiensis_contig10_1558_1) or (S_ischiensis_contig3_8974_1) or (S_ischiensis_contig3_8974_1 and S_ischiensis_contig5_14214_1)

8. L-Serine:glyoxylate aminotransferase
   L-serine + glyoxylate ⇌ hydroxypyruvate + glycine  (cytosol)
   Genes: S_ischiensis_contig42_12839_1

9. L-Serine:glyoxylate aminotransferase
   glycine + hydroxypyruvate ⇌ glyoxylate + L-serine  (cytosol)
   Genes: S_ischiensis_contig42_12839_1

Subsystem: formaldehyde assimilation I (serine pathway)